Organism: Leptothermofonsia sichuanensis E412, genome GCF_019891175.1 (Cyanobacteriota); 4 of 8 orthologous groups of one pathway present.

- PlsC, 1-acyl-sn-glycerol-3-phosphate acyltransferase (COG0204; EC 2.3.1.51): J5X98_RS03600 (WP_223048792.1, 473 aa), J5X98_RS07770 (WP_223049485.1, 284 aa), J5X98_RS10150 (WP_223049883.1, 365 aa), J5X98_RS12885 (WP_223050328.1, 213 aa), J5X98_RS13570 (WP_225938447.1, 271 aa), J5X98_RS17925 (WP_223046561.1, 212 aa), J5X98_RS19565 (WP_223046808.1, 240 aa), J5X98_RS20175 (WP_223046912.1, 436 aa), J5X98_RS21475 (WP_223047126.1, 473 aa)
  a 1-acyl-sn-glycero-3-phosphate + an acyl-CoA = a 1,2-diacyl-sn-glycero-3-phosphate + CoA
- CdsA, CDP-diglyceride synthetase (COG0575; EC 2.7.7.41): J5X98_RS03565 (WP_223048785.1, 290 aa)
  a 1,2-diacyl-sn-glycero-3-phosphate + CTP + H(+) = a CDP-1,2-diacyl-sn-glycerol + diphosphate
- Cls, Phosphatidylserine/phosphatidylglycerophosphate/cardiolipin synthase (COG1502; EC 2.7.8.8): J5X98_RS08380 (WP_223050624.1, 572 aa)
  a CDP-1,2-diacyl-sn-glycerol + L-serine = a 1,2-diacyl-sn-glycero-3-phospho-L-serine + CMP + H(+)
- PgsA, Phosphatidylglycerophosphate synthase (COG0558; EC 2.7.8.5): J5X98_RS12225 (WP_223050224.1, 187 aa), J5X98_RS12895 (WP_223050330.1, 210 aa)
  a CDP-1,2-diacyl-sn-glycerol + sn-glycerol 3-phosphate = a 1,2-diacyl-sn-glycero-3-phospho-(1'-sn-glycero-3'-phosphate) + CMP + H(+)
Not found in this genome: PlsB (COG2937), Psd (COG0688), PgpA (COG1267), PgpB (COG0671)

Pathway or system: Phospholipid biosynthesis.
